One subsystem of EMBL GEMs Piscicoccus intestinalis NBRC 104926, a genome-scale metabolic model of Piscicoccus intestinalis NBRC 104926: 43 reactions and 1 gene.
The model file names no subsystems; reactions are grouped by the subsystem or pathway that their identifiers have in BiGG, VMH, KEGG or MetaCyc, so a group may be only a fragment of its pathway.

- L-alanine-D-glutamate-meso-2,6-diaminoheptanedioate [extracellular space] ⇌ L-alanine-D-glutamate-meso-2,6-diaminoheptanedioate [periplasm]. LalaDgluMdap (tripeptide) transport via diffusion (extracellular to periplasm), no gene assigned.
- Acetoacetate [extracellular space] ⇌ Acetoacetate [periplasm]. Acetoacetate transport via diffusion (extracellular to periplasm), no gene assigned.
- Adenine [extracellular space] ⇌ Adenine [periplasm]. Adenine transport via diffusion (extracellular to periplasm), no gene assigned.
- Allantoin [extracellular space] ⇌ Allantoin [periplasm]. Allantoin transport via diffusion (extracellular to periplasm), no gene assigned.
- N-Acetyl-D-glucosamine(anhydrous)N-Acetylmuramic acid [extracellular space] ⇌ N-Acetyl-D-glucosamine(anhydrous)N-Acetylmuramic acid [periplasm]. GlcNAc-anhMurNAc transport via diffusion (extracellular to periplasm), no gene assigned.
- Arsenite [extracellular space] ⇌ Arsenite [periplasm]. Arsenite transport via diffusion (extracellular to periplasm), no gene assigned.
- L-Aspartate [extracellular space] ⇌ L-Aspartate [periplasm]. L-aspartate transport via diffusion (extracellular to periplasm), no gene assigned.
- Cadmium [extracellular space] ⇌ Cadmium [periplasm]. Cadmium (Cd+2) transport via diffusion (extracellular to periplasm), no gene assigned.
- Choline [extracellular space] ⇌ Choline [periplasm]. Choline transport via diffusion (extracellular to periplasm), no gene assigned.
- Citrate [extracellular space] ⇌ Citrate [periplasm]. Citrate transport via diffusion (extracellular to periplasm), no gene assigned.
- Chloride [extracellular space] ⇌ Chloride [periplasm]. Chloride (Cl-1) transport via diffusion (extracellular to periplasm), no gene assigned.
- Co2+ [extracellular space] ⇌ Co2+ [periplasm]. Cobalt (Co+2) transport via diffusion (extracellular to periplasm), no gene assigned.
- L-Carnitine [extracellular space] ⇌ L-Carnitine [periplasm]. L-carnitine transport via diffusion (extracellular to periplasm), no gene assigned.
- Cytosine [extracellular space] ⇌ Cytosine [periplasm]. Cytosine transport via diffusion (extracellular to periplasm), no gene assigned.
- D-Alanine [extracellular space] ⇌ D-Alanine [periplasm]. D-Alanine transport via diffusion (extracellular to periplasm), no gene assigned.
- D Arabinose [extracellular space] ⇌ D Arabinose [periplasm]. D-arabinose transport via diffusion (extracellular to periplasm), encoded by WP_068427455.1.
- Decanoate (n-C10:0) [extracellular space] ⇌ Decanoate (n-C10:0) [periplasm]. Decanoate transport via diffusion (extracellular to periplasm), no gene assigned.
- D-Lactate [extracellular space] ⇌ D-Lactate [periplasm]. D-lactate transport via diffusion (extracellular to periplasm), no gene assigned.
- L-Fucose [extracellular space] ⇌ L-Fucose [periplasm]. L-fucose transport via diffusion (extracellular to periplasm), no gene assigned.
- Glycerophosphoglycerol [extracellular space] ⇌ Glycerophosphoglycerol [periplasm]. Glycerophoglycerol transport via diffusion (extracellular to periplasm), no gene assigned.
- L-Glutamate [extracellular space] ⇌ L-Glutamate [periplasm]. L-glutamate transport via diffusion (extracellular to periplasm), no gene assigned.
- Glycine betaine [extracellular space] ⇌ Glycine betaine [periplasm]. Glycine betaine transport via diffusion (extracellular to periplasm), no gene assigned.
- H2O [extracellular space] ⇌ H2O [periplasm]. H2O transport via diffusion (extracellular to periplasm), spontaneous (no gene).
- 3-hydroxycinnamic acid [extracellular space] ⇌ 3-hydroxycinnamic acid [periplasm]. 3-hydroxycinnamic acid transport via diffusion (extracellular to periplasm), no gene assigned.
- Hg2+ [extracellular space] ⇌ Hg2+ [periplasm]. Mercury (Hg+2) transport via diffusion (extracellular to periplasm), no gene assigned.
- L-Histidine [extracellular space] ⇌ L-Histidine [periplasm]. L-histidine transport via diffusion (extracellular to periplasm), no gene assigned.
- 3-(3-hydroxy-phenyl)propionate [extracellular space] ⇌ 3-(3-hydroxy-phenyl)propionate [periplasm]. 3-(3-hydroxyphenyl)propionate transport via diffusion (extracellular to periplasm), no gene assigned.
- Isocitrate [extracellular space] ⇌ Isocitrate [periplasm]. Citrate transport via diffusion extracellular to periplasm, no gene assigned.
- Myo-Inositol [extracellular space] ⇌ Myo-Inositol [periplasm]. Inositol transport via diffusion (extracellular to periplasm), no gene assigned.
- L-Lactate [extracellular space] ⇌ L-Lactate [periplasm]. L-lactate transport via diffusion (extracellular to periplasm), no gene assigned.
- Melibiose [extracellular space] ⇌ Melibiose [periplasm]. Melibiose transport via diffusion (extracellular to periplasm), no gene assigned.
- Nitrous oxide [extracellular space] ⇌ Nitrous oxide [periplasm]. Nitrious oxide transport via diffusion (extracellular to periplasm), no gene assigned.
- Ammonium [extracellular space] ⇌ Ammonium [periplasm]. Ammonia transport via diffusion (extracellular to periplasm), spontaneous (no gene).
- Nitrite [extracellular space] ⇌ Nitrite [periplasm]. Nitrite transport via diffusion (extracellular to periplasm), no gene assigned.
- Octanoate (n-C8:0) [extracellular space] ⇌ Octanoate (n-C8:0) [periplasm]. Octanoate transport via diffusion (extracellular to periplasm), no gene assigned.
- L-Prolinylglycine [extracellular space] ⇌ L-Prolinylglycine [periplasm]. L-Prolinylglycine transport via diffusion (extracellular to periplasm), no gene assigned.
- Pyridoxamine [extracellular space] ⇌ Pyridoxamine [periplasm]. Pyridoxamine transport via diffusion (extracellular), no gene assigned.
- Raffinose [extracellular space] ⇌ Raffinose [periplasm]. Raffinose transport transport via diffusion extracellular to periplasm, encoded by WP_068427455.1.
- D-tartrate [extracellular space] ⇌ D-tartrate [periplasm]. D-tartrate transport via diffusion (extracellular to periplasm), no gene assigned.
- L-tartrate [extracellular space] ⇌ L-tartrate [periplasm]. Tartrate transport via diffusion (extracellular to periplasm), no gene assigned.
- Trehalose [extracellular space] ⇌ Trehalose [periplasm]. Trehalose transport via diffusion (extracellular to periplasm), no gene assigned.
- Uracil [extracellular space] ⇌ Uracil [periplasm]. Uracil transport via diffusion (extracellular to periplasm), no gene assigned.
- D-Xylose [extracellular space] ⇌ D-Xylose [periplasm]. D-xylose transport via diffusion (extracellular to periplasm), no gene assigned.

Subsystem: Transport, Outer Membrane Porin